# Glyoxylate and dicarboxylate metabolism - Marinobacter nanhaiticus
KEGG pathway mnk00630
Organism: Marinobacter nanhaiticus (Prokaryotes > Bacteria > other Gammaproteobacteria > Marinobacter)
Projected from a reference pathway through KEGG orthologs, so not all of it need apply to this organism.
Only part of this genome's gene assignments is listed here.
Class: Metabolism > Carbohydrate metabolism

Glyoxylate cycle (module M00012, partly present):
Step 1: Acetyl-CoA + Oxaloacetate <=> Citrate. Citrate + CoA <=> Acetyl-CoA + H2O + Oxaloacetate (R00351, EC 2.3.3.1, 2.3.3.5). Catalysed by citrate synthase: gltA (RE428_22200); 2-methylcitrate synthase: prpC (RE428_27250).
Step 2: Citrate <=> cis-Aconitate. Citrate <=> cis-Aconitate + H2O (R01325, EC 4.2.1.3). Catalysed by aconitate hydratase 2 / 2-methylisocitrate dehydratase: acnB (RE428_20290); aconitate hydratase A / 2-methylisocitrate dehydratase: acnA (RE428_46510).
Step 3: cis-Aconitate <=> Isocitrate. Isocitrate <=> cis-Aconitate + H2O (R01900, EC 4.2.1.3). Catalysed by aconitate hydratase 2 / 2-methylisocitrate dehydratase: acnB; aconitate hydratase A / 2-methylisocitrate dehydratase: acnA.
Step 4: Isocitrate => Glyoxylate. Reaction R00479.
Step 5: Acetyl-CoA + Glyoxylate <=> (S)-Malate. (S)-Malate + CoA <=> Acetyl-CoA + H2O + Glyoxylate (R00472, EC 2.3.3.9). Catalysed by malate synthase: RE428_20370.
Step 6: (S)-Malate <=> Oxaloacetate. Reaction R00342.

Further reactions:
  Glycolate + Oxygen <=> Glyoxylate + Hydrogen peroxide (R00475, EC 1.1.3.15). Catalysed by glycolate dehydrogenase FAD-linked subunit: glcD (RE428_05080); glycolate dehydrogenase FAD-binding subunit: glcE (RE428_05090); glycolate dehydrogenase iron-sulfur subunit: glcF (RE428_05100).
  Glycine => L-Serine. 5,10-Methylenetetrahydrofolate + Glycine + H2O <=> Tetrahydrofolate + L-Serine (R00945, EC 2.1.2.1). Catalysed by glycine hydroxymethyltransferase: RE428_24120.
  Glycine => Ammonia. Glycine + Tetrahydrofolate + NAD+ <=> 5,10-Methylenetetrahydrofolate + Ammonia + CO2 + NADH + H+ (R01221, EC 1.4.1.27). Catalysed by dihydrolipoyl dehydrogenase: lpdA_1 (RE428_22280), lpdA_2 (RE428_23480), RE428_44220; glycine cleavage system H protein: gcvH (RE428_09440).
  Formate <=> CO2. Formate + NAD+ <=> H+ + CO2 + NADH (R00519, EC 1.17.1.9). Catalysed by formate dehydrogenase major subunit: fdhF_1 (RE428_05690), fdhF_2 (RE428_16240); formate dehydrogenase iron-sulfur subunit: RE428_05700; formate dehydrogenase subunit gamma: RE428_05710.
  Glycolate => Glyoxylate. Glycolate + Acceptor <=> Glyoxylate + Reduced acceptor (R00476, EC 1.1.99.14). Catalysed by glycolate dehydrogenase FAD-linked subunit: glcD; glycolate dehydrogenase FAD-binding subunit: glcE; glycolate dehydrogenase iron-sulfur subunit: glcF.
  Hydroxypyruvate <=> 2-Hydroxy-3-oxopropanoate (R01394, EC 5.3.1.22). Catalysed by hydroxypyruvate isomerase: hyi (RE428_47020).
  D-Glycerate => 2-Phospho-D-glycerate. D-Glycerate + ATP <=> 2-Phospho-D-glycerate + ADP (R08572, EC 2.7.1.165). Catalysed by glycerate 2-kinase: RE428_11190, RE428_34380.
  N-Formylderivatives => Formate. Formamide + H2O <=> Formate + Ammonia (R00524, EC 3.5.1.49). Catalysed by formamidase: RE428_22470.
